Novobiocin biosynthesis - Marivita sp. tig00000067
KEGG pathway matg00401
Organism: Marivita sp. tig00000067 (Prokaryotes > Bacteria > Alphaproteobacteria > Marivita)
Projected from a reference pathway through KEGG orthologs, so not all of it need apply to this organism.
Class: Metabolism > Biosynthesis of other secondary metabolites

## Reactions
L-Tyrosine <=> 3-(4-Hydroxyphenyl)pyruvate. L-Tyrosine + 2-Oxoglutarate <=> 3-(4-Hydroxyphenyl)pyruvate + L-Glutamate (R00734, EC 2.6.1.1, 2.6.1.9). Catalysed by aspartate aminotransferase: ACMVPR_21830; aspartate aminotransferase: ACMVPR_18765; histidinol-phosphate aminotransferase: ACMVPR_00810, hisC (ACMVPR_16005).
Prephenate => 3-(4-Hydroxyphenyl)pyruvate. Prephenate + NAD+ <=> 3-(4-Hydroxyphenyl)pyruvate + CO2 + NADH + H+ (R01728, EC 1.3.1.12). Catalysed by cyclohexadieny/prephenate dehydrogenase: ACMVPR_16010.
